A KEGG organism pathway
Organism: Pantoea eucalypti (Prokaryotes > Bacteria > Enterobacteria > Pantoea)
The steps and any description are KEGG's general ones. This genome's genes are matched to them by orthology.

Interactions and regulation (reference wiring, genes placed by orthology)
  Key: -> activation, -| inhibition, => induced expression, =| repressed expression, --- binding, -+- dissociation, ..> indirect effect, -/- lost interaction, ... state change.
  EE896_05020 [iscS] -> sseA
  EE896_05020 [iscS] -> tusA
  tusA -> tusD
  tusD -> tusC; tusE
  tusE -> mnmA (binding/association)
  moaD --- moeB/EE896_20420 [moeZR]
  moaD -> moaE
  EE896_05020 [iscS] -> moeB/EE896_20420 [moeZR]
  tusB -> tusC
  EE896_05020 [iscS] -> thiI

Genes
  EE896_05020: IscS subfamily cysteine desulfurase [K04487; EC 2.8.1.7]
  sseA (EE896_05035): 3-mercaptopyruvate sulfurtransferase [K01011; EC 2.8.1.1, 2.8.1.2]
  tusA (EE896_01510): sulfurtransferase TusA [K04085; EC 2.8.1.-]
  tusB (EE896_02075): sulfurtransferase complex subunit TusB [K07237]
  tusC (EE896_02070): sulfurtransferase complex subunit TusC [K07236]
  tusD (EE896_02065): sulfurtransferase complex subunit TusD [K07235; EC 2.8.1.-]
  tusE (EE896_12640): sulfurtransferase TusE [K11179; EC 2.8.1.-]
  mnmA (EE896_11950): tRNA 2-thiouridine(34) synthase MnmA [K00566; EC 2.8.1.13]
  moaE (EE896_13535): molybdopterin synthase catalytic subunit MoaE [K03635; EC 2.8.1.12]
  moaA (EE896_13555): GTP 3',8-cyclase MoaA [K03639; EC 4.1.99.22]
  moaD (EE896_13540): molybdopterin synthase sulfur carrier subunit [K03636]
  moeB (EE896_13200): molybdopterin-synthase adenylyltransferase MoeB [K21029; EC 2.7.7.80]
  EE896_20420: HesA/MoeB/ThiF family protein [K21147; EC 2.7.7.80, 2.7.7.-, 2.8.1.11, 2.8.1.-]
  moaC (EE896_13545): cyclic pyranopterin monophosphate synthase MoaC [K03637; EC 4.6.1.17]
  EE896_16235: molybdopterin adenylyltransferase [K03831; EC 2.7.7.75]
  moaB (EE896_13550): molybdenum cofactor biosynthesis protein B [K03638; EC 2.7.7.75]
  thiI (EE896_14785): tRNA 4-thiouridine(8) synthase ThiI [K03151; EC 2.8.1.4]
  thiS (EE896_20410): sulfur carrier protein ThiS [K03154]

This pathway is Sulfur relay system - Pantoea eucalypti.
KEGG pathway pey04122
Class: Genetic Information Processing > Folding, sorting and degradation
